Heme A biosynthesis in Parerythrobacter jejuensis

Class: Porphyrin-containing compound metabolism. Proteins placed by automatic annotation (unreviewed entries).

Sub-pathway: heme A from heme O
Step 1 of 1: heme a synthase (EC 1.17.99.9). Genes: ctaA (GRI94_03970, A0A845B445)
  Fe(II)-heme o + 2 A + H2O = Fe(II)-heme a + 2 AH2 [RHEA:63388]
